A KEGG organism pathway
Organism: Erythrobacteraceae bacterium WH01K (Prokaryotes > Bacteria > Alphaproteobacteria > unclassified Erythrobacteraceae)
The steps and any description are KEGG's general ones. This genome's genes are matched to them by orthology.
Only part of this genome's gene assignments is listed here.

## Reactions
* 3-Oxoadipyl-CoA => Succinyl-CoA + Acetyl-CoA. Succinyl-CoA + Acetyl-CoA <=> CoA + 3-Oxoadipyl-CoA (R00829, EC 2.3.1.16). Catalysed by acetyl-CoA acyltransferase: PF049_05325.
* 3-Hydroxypimeloyl-CoA => 3-Oxopimeloyl-CoA. 3-Hydroxypimeloyl-CoA + NAD+ <=> 3-Oxopimeloyl-CoA + NADH + H+ (R05305, EC 1.1.1.35). Catalysed by 3-hydroxyacyl-CoA dehydrogenase: PF049_04600.
* 3-Oxopimeloyl-CoA => Glutaryl-CoA. 3-Oxopimeloyl-CoA + CoA <=> Glutaryl-CoA + Acetyl-CoA (R05586, EC 2.3.1.16). Catalysed by acetyl-CoA acyltransferase: PF049_05325.
* Acetoacetyl-CoA => Acetyl-CoA. 2 Acetyl-CoA <=> CoA + Acetoacetyl-CoA (R00238, EC 2.3.1.16). Catalysed by acetyl-CoA acyltransferase: PF049_05325.

This pathway is Benzoate degradation - Erythrobacteraceae bacterium WH01K.
KEGG pathway ebk00362
Class: Metabolism > Xenobiotics biodegradation and metabolism
